# Other types of O-glycan biosynthesis - Nelumbo nucifera (sacred lotus)
KEGG pathway nnu00514
Organism: Nelumbo nucifera (sacred lotus) (Eukaryotes > Plants > Eudicots > Lotus family)
Derived from the reference map by orthology, which does not show that the pathway is active here.
Class: Metabolism > Glycan biosynthesis and metabolism

Reactions
  GDP-L-fucose + [Protein]-L-serine <=> GDP + G13052 (R09295, EC 2.4.1.221). Catalysed by peptide-O-fucosyltransferase: 104609241.
  UDP-N-acetyl-D-glucosamine + [Protein]-L-serine <=> UDP + G12573 (R09304, EC 2.4.1.255). Catalysed by protein O-GlcNAc transferase: SPY (104589264), 104590901, 104612645.

Other genes on the map
  104591607: uncharacterized LOC104591607 [K20781; EC 2.4.1.-]
  104592984: uncharacterized LOC104592984 [K20781; EC 2.4.1.-]
  104588506: uncharacterized LOC104588506 [K20782; EC 2.4.2.58]
  104588571: uncharacterized LOC104588571 [K20782; EC 2.4.2.58]
  104604120: pentatricopeptide repeat-containing protein At1g71210-like [K20782; EC 2.4.2.58]
  104606062: uncharacterized LOC104606062 [K20782; EC 2.4.2.58]
  104611340: uncharacterized LOC104611340 [K20782; EC 2.4.2.58]
  104588180: arabinosyltransferase RRA3-like [K20783; EC 2.4.2.-]
  104595749: arabinosyltransferase RRA3-like [K20783; EC 2.4.2.-]
  XEG113 (104603944): arabinosyltransferase XEG113 [K20784; EC 2.4.2.-]
